N-Glycan biosynthesis - Besnoitia besnoiti
KEGG pathway bbes00510
Organism: Besnoitia besnoiti (Eukaryotes > Protists > Alveolates > Apicomplexans)
Genes are placed on KEGG's reference pathway by orthology. The organism may not use every step.
Only part of this genome's gene assignments is listed here.
Class: Metabolism > Glycan biosynthesis and metabolism

Reactions:
- N-Acetyl-D-glucosaminyldiphosphodolichol => N,N'-Chitobiosyldiphosphodolichol. UDP-N-acetyl-D-glucosamine + N-Acetyl-D-glucosaminyldiphosphodolichol <=> UDP + N,N'-Chitobiosyldiphosphodolichol (R05970, EC 2.4.1.141). Catalysed by beta-1,4-N-acetylglucosaminyltransferase: BESB_033480.
- (Glc)1 (GlcNAc)2 (Man)9 (PP-Dol)1 => (Glc)2 (GlcNAc)2 (Man)9 (PP-Dol)1. Dolichyl D-glucosyl phosphate + G10598 <=> Dolichyl phosphate + G10599 (R06263, EC 2.4.1.265). Catalysed by alpha-1,3-glucosyltransferase: BESB_075500.
- (Glc)3 (GlcNAc)2 (Man)9 (PP-Dol)1 + Protein asparagine => Dolichyl diphosphate + (Glc)3 (GlcNAc)2 (Man)9 (Asn)1. Protein asparagine + G00008 <=> Dolichyl diphosphate + G00009 (R05976, EC 2.4.99.18). Catalysed by dolichyl-diphosphooligosaccharide---protein glycosyltransferase: BESB_009890; dolichyl-diphosphooligosaccharide---protein glycosyltransferase subunit DDOST/WBP1: BESB_065260.
